Protein biosynthesis > ribosome biogenesis > large ribosomal subunit (LSU) > LSU proteome > component RPL23
Carpinus fangiana, MapMan bin assignment (PLAZA 5.0)

Identifier: 17.1.2.1.23
Parent bin: Protein biosynthesis > ribosome biogenesis > large ribosomal subunit (LSU) > LSU proteome

Genes assigned to this bin (2):
- Cfa023737
- Cfa006370
